A KEGG organism pathway
Organism: Botrytis cinerea (gray mold) (Eukaryotes > Fungi > Ascomycetes > Leotiomycetes)
The steps and any description are KEGG's general ones. This genome's genes are matched to them by orthology.

[Interactions and regulation (reference wiring, genes placed by orthology)]
* Key: -> activation, -| inhibition, => induced expression, =| repressed expression, --- binding, -+- dissociation, ..> indirect effect, -/- lost interaction, ... state change.
* Bckog1 --- BCIN_01g11360 [MTOR]
* BCIN_01g11360 [MTOR] --- Bclst8
* the complex of Bckog1 + BCIN_01g11360 [MTOR] + Bclst8 -| the complex of bpk3 + BCIN_13g04910 [ATG13] + BCIN_11g05150 [ATG11] + BCIN_03g02490 [ATG101] (phosphorylation)
* the complex of Bckog1 + BCIN_01g11360 [MTOR] + Bclst8 -> BCIN_12g06220 [IGBP1]
* BCIN_12g06220 [IGBP1] -> BCIN_12g03880 [PPP2C]
* BCIN_12g03880 [PPP2C] -| the complex of bpk3 + BCIN_13g04910 [ATG13] + BCIN_11g05150 [ATG11] + BCIN_03g02490 [ATG101] (dephosphorylation)
* bpk3 -> BCIN_13g04910 [ATG13]
* BCIN_13g04910 [ATG13] --- BCIN_03g02490 [ATG101]; BCIN_11g05150 [ATG11]
* BCIN_11g05150 [ATG11] --- BCIN_03g02490 [ATG101]
* BCIN_08g04360 [PIK3C3] -> 1-Phosphatidyl-D-myo-inositol (phosphorylation)
* BCIN_01g06130 [ATG10L] -> BCIN_16g00660 [ATG12]
* Bcatg5 --- BCIN_16g00660 [ATG12]
* the complex of BCIN_16g00660 [ATG12] + Bcatg5 -> Bcatg8 (indirect effect)
* the complex of BCIN_16g00660 [ATG12] + Bcatg5 -> Bcatg3
* Bcatg3 -> Bcatg8
* BCIN_02g06770 [ATG4] -> Bcatg8
* BCIN_02g06770 [ATG4] -| the complex of Bcatg8 + Phosphatidylethanolamine
* Bcatg7 -> BCIN_16g00660 [ATG12]; Bcatg8

[Genes]
* Bckog1 (BCIN_06g02850): Bckog1 [K07204]
* BCIN_01g11360: hypothetical protein [K07203; EC 2.7.11.1]
* Bclst8 (BCIN_04g05980): Bclst8 [K08266]
* bpk3 (BCIN_07g00720): Bpk3 [K08269; EC 2.7.11.1]
* BCIN_13g04910: Bcatg13 [K08331]
* BCIN_03g02490: hypothetical protein [K19730]
* BCIN_11g05150: Bcatg11 [K08330]
* BCIN_12g06220: hypothetical protein [K17606]
* BCIN_12g03880: Bcpp2Ac [K04382; EC 3.1.3.16]
* Bcatg9 (BCIN_15g00650): Bcatg9 [K17907]
* Bcatg2 (BCIN_14g01550): Bcatg2 [K17906]
* BCIN_13g04280: hypothetical protein [K17908]
* BCIN_05g05500: Bcvps30 [K08334]
* BCIN_08g04360: Bcvps34 [K00914; EC 2.7.1.137]
* BCIN_12g05040: Bcvps15 [K08333; EC 2.7.11.1]
* BCIN_16g00660: Bcatg12 [K08336]
* Bcatg5 (BCIN_09g05260): Bcatg5 [K08339]
* Bcatg7 (BCIN_09g04730): Bcatg7 [K08337]
* BCIN_01g06130: hypothetical protein [K17888]
* Bcatg3 (BCIN_08g04530): Bcatg3 [K08343]
* Bcatg8 (BCIN_02g02570): Bcatg8 [K08341]
* BCIN_02g06770: hypothetical protein [K08342; EC 3.4.22.-]

This pathway is Autophagy - other - Botrytis cinerea (gray mold).
KEGG pathway bfu04136
Class: Cellular Processes > Transport and catabolism
